Oxidative phosphorylation in Sphingomonas hengshuiensis

Class: Energy metabolism. Proteins placed by automatic annotation (unreviewed entries).

Member: cytochrome-c oxidase (EC 7.1.1.9). Genes: TS85_07595 (A0A7U4J7I1), TS85_16840 (A0A7U4JA94)
  4 Fe(II)-[cytochrome c] + O2 + 8 H(+)(in) = 4 Fe(III)-[cytochrome c] + 2 H2O + 4 H(+)(out) [RHEA:11436]
Other members. Genes: TS85_08460 (A0A7U4J7R7)
